Target: Cops2
Organism: Rattus norvegicus (translated from human by orthology)
Evidence: text mining, prediction, high-throughput screens or automatic expansion of pathway diagrams; not curated as such by hand
Identifier: P61203
Protein name: COP9 signalosome complex subunit 2

Text-mined or predicted regulation:
1. Zfp335 induces transcription of Cops2 [ExTRI; PMID 12522100]
2. Transcription factors without a cited paper, each regulates transcription of Cops2: A0A8I5ZMQ8, Foxa1, Gata2, Hnf4a, Tfap2c [PAZAR, DoRothEA confidence D]; A6HJ62, Myc, Nfkb1 [RegNetwork, TRED, DoRothEA confidence D]; A6JL60 [ENCODE-proximal]; Snapc4 [ReMap, DoRothEA confidence D]